76258.3 (emmamglass/ProbioticsAndWomensHealth): Biosynthesis of unsaturated fatty acids
Organism: Vibrio rumoiensis
3 reactions and 11 genes.
The model file names no subsystems; reactions are grouped by the subsystem or pathway that their identifiers have in BiGG, VMH, KEGG or MetaCyc, so a group may be only a fragment of its pathway.
Gene identifiers with a prefix, such as ppr:PBPRB0105, appear to be sequence matches in KEGG and can belong to other species.

1. rxn07573, EC 1.1.1.-
   3-Oxostearoyl-CoA + NADPH + H+ <-> 3-Hydroxystearoyl-CoA + NADP  (cytosol)
   Genes: ppr:PBPRB0105 or tht:E2K93_14220 or gta:BCM27_08840 or ilo:IL0093 or lgy:T479_22575 or van:VAA_03343 or cyt:cce_3588 or agr:AGROH133_14314 or fll:EI427_03530

2. rxn07725, EC 4.2.1.-
   (6Z,9Z,12Z,15Z,18Z,21Z)-3-Hydroxytetracosahexa-6,9,12,15,18,21- enoyl-CoA <-> (2E,6Z,9Z,12Z,15Z,18Z,21Z)-Tetracosahepta-2,6,9,12,15,18,21-enoyl- CoA + H2O  (cytosol)
   Genes: vtu:IX91_04825 or vni:VIBNI_A0032

3. rxn07741, EC 4.2.1.-
   (6Z,9Z,12Z,15Z,18Z)-3-Hydroxytetracosapenta-6,9,12,15,18-enoyl-CoA <-> (2E,6Z,9Z,12Z,15Z,18Z)-Tetracosahexa-2,6,9,12,15,18-enoyl-CoA + H2O  (cytosol)
   Genes: vtu:IX91_04825 or vni:VIBNI_A0032